One subsystem of EMBL GEMs Sporocytophaga myxococcoides DSM 11118, a genome-scale metabolic model of Sporocytophaga myxococcoides DSM 11118: 73 reactions and 28 genes.
The model file names no subsystems; reactions are grouped by the subsystem or pathway that their identifiers have in BiGG, VMH, KEGG or MetaCyc, so a group may be only a fragment of its pathway.

1. 3-deoxy -D-manno-octulosonic -acid 8-phosphate synthase, EC 2.5.1.55
   D-Arabinose 5-phosphate + H2O + Phosphoenolpyruvate -> 3-Deoxy-D-manno-octulosonate 8-phosphate + Phosphate  (cytosol)
   Genes: WP_028979363.1

2. 3-deoxy-manno-octulosonate-8-phosphatase, EC 3.1.3.45
   H2O + 3-Deoxy-D-manno-octulosonate 8-phosphate -> 3-Deoxy-D-manno-2-octulosonate + Phosphate  (cytosol)
   Genes: WP_028979894.1

3. 3-deoxy-manno-octulosonate cytidylyltransferase, EC 2.7.7.38
   CTP + 3-Deoxy-D-manno-2-octulosonate -> CMP-3-deoxy-D-manno-octulosonate + Diphosphate  (cytosol)
   Genes: WP_028979558.1

4. 3-deoxy-D-manno-octulosonic acid transferase, EC 2.4.99.12
   CMP-3-deoxy-D-manno-octulosonate + 2,3,2'3'-Tetrakis(beta-hydroxymyristoyl)-D-glucosaminyl-1,6-beta-D-glucosamine 1,4'-bisphosphate -> CMP + H+ + KDO-lipid IV(A)  (cytosol)
   Genes: WP_028981988.1

5. 3-deoxy-D-manno-octulosonic acid transferase, EC 2.4.99.13
   CMP-3-deoxy-D-manno-octulosonate + KDO-lipid IV(A) -> CMP + H+ + KDO(2)-lipid IV(A)  (cytosol)
   Genes: WP_028981988.1

6. Endotoxin Synthesis (lauroyl transferase), EC 2.3.1.241
   Dodecanoyl-ACP (n-C12:0ACP) + KDO(2)-lipid IV(A) -> Acyl carrier protein + KDO(2)-lipid IV(A) with laurate  (cytosol)
   Genes: WP_037576638.1

7. UDP-N-acetylglucosamine acyltransferase, EC 2.3.1.129
   (R)-3-Hydroxytetradecanoyl-[acyl-carrier protein] + UDP-N-acetyl-D-glucosamine <-> Acyl carrier protein + UDP-3-O-(3-hydroxytetradecanoyl)-N-acetylglucosamine  (cytosol)
   Genes: WP_028980006.1 or (WP_028979990.1 and WP_028980006.1)

8. UDP-2-N-acetylglucose-2,3-diamine acyltransferase
   (R)-3-Hydroxytetradecanoyl-[acyl-carrier protein] + UDP-2-N-acetylglucose-2,3-diamine <-> Acyl carrier protein + H+ + UDP-3-N-(3-hydroxytetradecanoyl)-2-N-acetylglucosediamine  (cytosol)
   Genes: WP_028980006.1

9. UDP-3-N-2-N-acetylglucosediamine deacetylase
   H2O + UDP-3-N-(3-hydroxytetradecanoyl)-2-N-acetylglucosediamine -> Acetate + UDP-3-N-(3-hydroxytetradecanoyl)-glucose-2,3-diamine  (cytosol)

10. UDP-3-N-(3-hydroxymyristoyl)glucosediamine 2-N-acyltransferase
   (R)-3-Hydroxytetradecanoyl-[acyl-carrier protein] + UDP-3-N-(3-hydroxytetradecanoyl)-glucose-2,3-diamine -> Acyl carrier protein + H+ + UDP-2,3-bis(3-hydroxytetradecanoyl)glucosediamine  (cytosol)
   Genes: WP_028980004.1

11. Lipid A disaccaride synthase (glucosediaminyl)
   2,3-Bis(3-hydroxytetradecanoyl)-beta-D-glucosediamine 1-phosphate + UDP-2,3-bis(3-hydroxytetradecanoyl)glucosediamine -> H+ + UDP + Lipid A Disaccharide (glucosediaminyl)  (cytosol)
   Genes: WP_028981018.1

12. Tetraacyldisaccharide 4'kinase (glucosediaminyl)
   ATP + Lipid A Disaccharide (glucosediaminyl) -> ADP + H+ + 2,3,2'3'-Tetrakis(beta-hydroxymyristoyl)-D-glucosaminyl-1,6-beta-D-glucosediaminyl 1,4'-bisphosphate  (cytosol)
   Genes: WP_028982286.1

13. 3-deoxy-D-manno-octulosonic acid transferase (glucosediaminyl)
   CMP-3-deoxy-D-manno-octulosonate + 2,3,2'3'-Tetrakis(beta-hydroxymyristoyl)-D-glucosaminyl-1,6-beta-D-glucosediaminyl 1,4'-bisphosphate -> CMP + H+ + KDO-lipid IV(A) (glucosediaminyl)  (cytosol)

14. 3-deoxy-D-manno-octulosonic acid transferase (glucosediaminyl)
   CMP-3-deoxy-D-manno-octulosonate + KDO-lipid IV(A) (glucosediaminyl) -> CMP + H+ + KDO(2)-lipid IV(A) (glucosediaminyl)  (cytosol)

15. Endotoxin Synthesis (lauroyl transferase) (glucosediaminyl)
   Dodecanoyl-ACP (n-C12:0ACP) + KDO(2)-lipid IV(A) (glucosediaminyl) -> Acyl carrier protein + KDO(2)-lipid IV(A) with laurate (glucosediaminyl)  (cytosol)
   Genes: WP_037576638.1

16. Endotoxin Synthesis (myristoyl transferase) (glucosediaminyl)
   Myristoyl-ACP (n-C14:0ACP) + KDO(2)-lipid IV(A) with laurate (glucosediaminyl) -> Acyl carrier protein + KDO(2)-lipid (A) (glucosediaminyl)  (cytosol)

17. Heptosyltransferase I (LPS core synthesis) (glucosediaminyl)
   ADP-L-glycero-D-manno-heptose + KDO(2)-lipid (A) (glucosediaminyl) -> ADP + H+ + Heptosyl-kdo2-lipidA (glucosediaminyl)  (cytosol)

18. Heptosyltransferase II (LPS core synthesis) (glucosediaminyl)
   ADP-L-glycero-D-manno-heptose + Heptosyl-kdo2-lipidA (glucosediaminyl) -> ADP + H+ + Heptosyl-heptosyl-kdo2-lipidA (glucosediaminyl)  (cytosol)
   Genes: WP_051313224.1

19. Glucosyltransferase (LPS core synthesis) (glucosediamine) (glucosyl-(1->4Hep1)-heptosyl-(1->3)-heptosyl-(1->5)-kdo2-lipidA)
   UDPglucose + Heptosyl-heptosyl-kdo2-lipidA (glucosediaminyl) -> H+ + UDP + Glucosyl-heptosyl-heptosyl-kdo2-lipidA (glucosediamine)  (cytosol)
   Genes: WP_028979455.1

20. Heptosyltransferase (LPS core synthesis) (glucosediamine) (heptosyl-(1->3Hep2)-glucosyl-(1->4Hep1)-heptosyl-(1->3)-heptosyl-(1->5)-kdo2-lipidA)
   ADP-L-glycero-D-manno-heptose + Glucosyl-heptosyl-heptosyl-kdo2-lipidA (glucosediamine) -> ADP + H+ + Heptosyl-glucosyl-heptosyl-heptosyl-kdo2-lipidA (glucosediamine)  (cytosol)

21. Geobacter metallireucens modelified lipid A transport via ABC system (periplasm)
   ATP [cytosol] + H2O [cytosol] + Heptosyl-glucosyl-heptosyl-heptosyl-kdo2-lipidA (glucosediamine) [cytosol] -> ADP [cytosol] + H+ [cytosol] + Phosphate [cytosol] + Heptosyl-glucosyl-heptosyl-heptosyl-kdo2-lipidA (glucosediamine) [periplasm]
   Genes: WP_028979672.1

22. 4-amino-4-deoxy-L-arabinotransferase (LPS lipid A modification, periplasmic face of membrane))
   Undecaprenyl phosphate-4-amino-4-deoxy-L-arabinose + Heptosyl-glucosyl-heptosyl-heptosyl-kdo2-lipidA (glucosediamine) -> Undecaprenyl phosphate + 4-Amino-4-deoxy-L-arabinose modified core oligosaccharide lipid A (G. metallireducens, variant 2)  (periplasm)
   Genes: WP_037573889.1

23. G. metallireducens core lipid A transport via ABC system (periplasm to extracellular)
   ATP [cytosol] + H2O [cytosol] + 4-Amino-4-deoxy-L-arabinose modified core oligosaccharide lipid A (G. metallireducens, variant 2) [periplasm] -> ADP [cytosol] + H+ [cytosol] + Phosphate [cytosol] + 4-Amino-4-deoxy-L-arabinose modified core oligosaccharide lipid A (G. metallireducens, variant 2) [extracellular space]

24. Undecaprenyl phosphate transport (cytoplasm to periplasm)
   Undecaprenyl phosphate [periplasm] -> Undecaprenyl phosphate [cytosol]

25. UDP-N-2,N-3-di-(3-hydroxyacyl)glucosediamine pyrophosphatase
   H2O + UDP-2,3-bis(3-hydroxytetradecanoyl)glucosediamine -> 2 H+ + UMP + 2,3-Bis(3-hydroxytetradecanoyl)-beta-D-glucosediamine 1-phosphate  (cytosol)
   Genes: WP_028981522.1

26. UDP-3-O-acetylglucosamine deacetylase, EC 3.5.1.108
   H2O + UDP-3-O-(3-hydroxytetradecanoyl)-N-acetylglucosamine -> Acetate + UDP-3-O-(3-hydroxytetradecanoyl)-D-glucosamine  (cytosol)
   Genes: WP_028980005.1

27. UDP-3-O-(3-hydroxymyristoyl)glucosamine acyltransferase, EC 2.3.1.191
   (R)-3-Hydroxytetradecanoyl-[acyl-carrier protein] + UDP-3-O-(3-hydroxytetradecanoyl)-D-glucosamine -> Acyl carrier protein + H+ + UDP-2,3-bis(3-hydroxytetradecanoyl)glucosamine  (cytosol)
   Genes: WP_028980004.1

28. Lipid A disaccaride synthase, EC 2.4.1.182
   2,3-Bis(3-hydroxytetradecanoyl)-beta-D-glucosaminyl 1-phosphate + UDP-2,3-bis(3-hydroxytetradecanoyl)glucosamine -> H+ + Lipid A Disaccharide + UDP  (cytosol)
   Genes: WP_028981018.1

29. Tetraacyldisaccharide 4'kinase, EC 2.7.1.130
   ATP + Lipid A Disaccharide -> ADP + H+ + 2,3,2'3'-Tetrakis(beta-hydroxymyristoyl)-D-glucosaminyl-1,6-beta-D-glucosamine 1,4'-bisphosphate  (cytosol)
   Genes: WP_028982286.1

30. UDP-sugar hydrolase, EC 3.6.1.54
   H2O + UDP-2,3-bis(3-hydroxytetradecanoyl)glucosamine -> 2 H+ + 2,3-Bis(3-hydroxytetradecanoyl)-beta-D-glucosaminyl 1-phosphate + UMP  (cytosol)
   Genes: WP_028981522.1

31. Endotoxin Synthesis (myristoyl transferase), EC 2.3.1.243
   KDO(2)-lipid IV(A) with laurate + Myristoyl-ACP (n-C14:0ACP) -> Acyl carrier protein + KDO(2)-lipid (A)  (cytosol)

32. Heptosyltransferase I (LPS core synthesis), EC 2.4
   ADP-L-glycero-D-manno-heptose + KDO(2)-lipid (A) -> ADP + H+ + Heptosyl-kdo2-lipidA  (cytosol)

33. Heptosyltransferase II (LPS core synthesis), EC 2
   ADP-L-glycero-D-manno-heptose + Heptosyl-kdo2-lipidA -> ADP + H+ + Heptosyl-heptosyl-kdo2-lipidA  (cytosol)
   Genes: WP_051313224.1

34. Glucosyltransferase (LPS core synthesis) (glucosyl-(1->4Hep1)-heptosyl-(1->3)-heptosyl-(1->5)-kdo2-lipidA)
   Heptosyl-heptosyl-kdo2-lipidA + UDPglucose -> H+ + UDP + Glucosyl-heptosyl-heptosyl-kdo2-lipidA  (cytosol)
   Genes: WP_028979455.1

35. Heptosyltransferase (LPS core synthesis) (heptosyl-(1->3Hep2)-glucosyl-(1->4Hep1)-heptosyl-(1->3)-heptosyl-(1->5)-kdo2-lipidA)
   ADP-L-glycero-D-manno-heptose + Glucosyl-heptosyl-heptosyl-kdo2-lipidA -> ADP + H+ + Heptosyl-glucosyl-heptosyl-heptosyl-kdo2-lipidA  (cytosol)

36. Geobacter metallireucens modelified lipid A transport via ABC system (periplasm)
   ATP [cytosol] + H2O [cytosol] + Heptosyl-glucosyl-heptosyl-heptosyl-kdo2-lipidA [cytosol] -> ADP [cytosol] + H+ [cytosol] + Phosphate [cytosol] + Heptosyl-glucosyl-heptosyl-heptosyl-kdo2-lipidA [periplasm]
   Genes: WP_028979672.1

37. 4-amino-4-deoxy-L-arabinotransferase (LPS lipid A modification, periplasmic face of membrane))
   Undecaprenyl phosphate-4-amino-4-deoxy-L-arabinose + Heptosyl-glucosyl-heptosyl-heptosyl-kdo2-lipidA -> Undecaprenyl phosphate + 4-Amino-4-deoxy-L-arabinose modified core oligosaccharide lipid A (G. metallireducens, variant 1)  (periplasm)
   Genes: WP_037573889.1

38. G. metallireducens core lipid A transport via ABC system (periplasm to extracellular)
   ATP [cytosol] + H2O [cytosol] + 4-Amino-4-deoxy-L-arabinose modified core oligosaccharide lipid A (G. metallireducens, variant 1) [periplasm] -> ADP [cytosol] + H+ [cytosol] + Phosphate [cytosol] + 4-Amino-4-deoxy-L-arabinose modified core oligosaccharide lipid A (G. metallireducens, variant 1) [extracellular space]

39. LPS heptose kinase I (LPS core synthesis)
   ATP + Heptosyl-heptosyl-kdo2-lipidA -> ADP + H+ + Phospho-heptosyl-heptosyl-kdo2-lipidA  (cytosol)

40. Heptosyltransferase III (LPS core synthesis)
   ADP-L-glycero-D-manno-heptose + Phospho-heptosyl-heptosyl-kdo2-lipidA -> ADP + H+ + Heptosyl-phospho-heptosyl-heptosyl-kdo2-lipidA  (cytosol)
   Genes: WP_028981608.1

41. LPS heptose kinase II (LPS core synthesis)
   ATP + Heptosyl-phospho-heptosyl-heptosyl-kdo2-lipidA -> ADP + H+ + Phospho-heptosyl-phospho-heptosyl-heptosyl-kdo2-lipidA  (cytosol)

42. 3-deoxy-D-manno-octulosonic acid transferase III (LPS core biosynthesis)
   CMP-3-deoxy-D-manno-octulosonate + Phospho-heptosyl-phospho-heptosyl-heptosyl-kdo2-lipidA -> CMP + H+ + Kdo-phospho-heptosyl-phospho-heptosyl-heptosyl-kdo2-lipidA  (cytosol)

43. Rhamnosyltransferase I (LPS core biosynthesis)
   DTDP-L-rhamnose + Kdo-phospho-heptosyl-phospho-heptosyl-heptosyl-kdo2-lipidA -> DTDP + H+ + Inner core oligosaccharide lipid A (E coli)  (cytosol)

44. Glucosyltransferase I (LPS core synthesis)
   Inner core oligosaccharide lipid A (E coli) + UDPglucose -> Glucosyl-inner core oligosaccharide lipid A + H+ + UDP  (cytosol)
   Genes: WP_028981505.1

45. Galactosyltransferase I (LPS core synthesis)
   Glucosyl-inner core oligosaccharide lipid A + UDPglucose -> Galactosyl-glucosyl-inner core oligosaccharide lipid A + H+ + UDP  (cytosol)

46. Glucosyltransferase II (LPS core synthesis)
   Galactosyl-glucosyl-inner core oligosaccharide lipid A + UDPglucose -> Glucosyl-galactosyl-glucosyl-inner core oligosaccharide lipid A + H+ + UDP  (cytosol)

47. Glucosyltransferase III (LPS core synthesis)
   Glucosyl-galactosyl-glucosyl-inner core oligosaccharide lipid A + UDPglucose -> Glucosyl-glucosyl-galactosyl-glucosyl-inner core oligosaccharide lipid A + H+ + UDP  (cytosol)

48. Heptosyltransferase IV (LPS core synthesis), EC 2.4.1.56
   ADP-L-glycero-D-manno-heptose + Glucosyl-glucosyl-galactosyl-glucosyl-inner core oligosaccharide lipid A -> ADP + Core oligosaccharide lipid A + H+  (cytosol)

49. Core oligosaccharide lipid A transport via ABC system (periplasm)
   ATP [cytosol] + Core oligosaccharide lipid A [cytosol] + H2O [cytosol] -> ADP [cytosol] + H+ [cytosol] + Phosphate [cytosol] + Core oligosaccharide lipid A [periplasm]
   Genes: WP_028979698.1

50. 4-amino-4-deoxy-L-arabinotransferase (LPS lipid A modification, periplasmic face of membrane))
   Core oligosaccharide lipid A + Undecaprenyl phosphate-4-amino-4-deoxy-L-arabinose -> 4-Amino-4-deoxy-L-arabinose modified core oligosaccharide lipid A + Undecaprenyl phosphate  (periplasm)
   Genes: WP_037573889.1

51. Arabinose modified core oligosaccharide lipid A transport via vector (periplasm to extracellular)
   4-Amino-4-deoxy-L-arabinose modified core oligosaccharide lipid A [periplasm] -> 4-Amino-4-deoxy-L-arabinose modified core oligosaccharide lipid A [extracellular space]

52. O16 anitgen (x4) ligase (periplasm)
   Core oligosaccharide lipid A + (O16 antigen)x4 undecaprenyl diphosphate -> H+ + (O16 antigen)x4 core oligosaccharide lipid A + Undecaprenyl diphosphate  (periplasm)

53. O16 antigen (x4) core oligosaccharide lipid A transport via ABC system (periplasm to extracellular)
   ATP [cytosol] + H2O [cytosol] + (O16 antigen)x4 core oligosaccharide lipid A [periplasm] -> ADP [cytosol] + H+ [cytosol] + Phosphate [cytosol] + (O16 antigen)x4 core oligosaccharide lipid A [extracellular space]

54. Lipid A transport via ABC system (periplasm)
   ATP [cytosol] + H2O [cytosol] + KDO(2)-lipid (A) [cytosol] -> ADP [cytosol] + H+ [cytosol] + Phosphate [cytosol] + KDO(2)-lipid (A) [periplasm]
   Genes: WP_028979672.1 or WP_028979698.1

55. Lipid A transport via vector (periplasm to extracellular)
   KDO(2)-lipid (A) [periplasm] -> KDO(2)-lipid (A) [extracellular space]

56. Rhamanosyl-N-acetylglucosamyl-undecaprenyl diphosphate O-acetyltransferase (LPS O16 antigen biosynthesis)
   Acetyl-CoA + Rhamanosyl-N-acetylglucosamyl-undecaprenyl diphosphate -> O-acetyl-rhamanosyl-N-acetylglucosamyl-undecaprenyl diphosphate + CoA  (cytosol)
   Genes: WP_051313667.1

57. Glucosyltransferase I (LPS O16 antigen biosynthesis)
   O-acetyl-rhamanosyl-N-acetylglucosamyl-undecaprenyl diphosphate + UDPglucose -> Glucosyl-O-acetyl-rhamanosyl-N-acetylglucosamyl-undecaprenyl diphosphate + H+ + UDP  (cytosol)

58. Galactofuranosyltransferase (LPS O16 antigen biosynthesis)
   Glucosyl-O-acetyl-rhamanosyl-N-acetylglucosamyl-undecaprenyl diphosphate + UDP-D-galacto-1,4-furanose -> Galactofuranosyl-glucosyl-O-acetyl-rhamanosyl-N-acetylglucosamyl-undecaprenyl diphosphate + H+ + UDP  (cytosol)

59. Glucosyltransferase II (LPS O16 antigen biosynthesis)
   Galactofuranosyl-glucosyl-O-acetyl-rhamanosyl-N-acetylglucosamyl-undecaprenyl diphosphate + UDPglucose -> H+ + O16 antigen undecaprenyl diphosphate + UDP  (cytosol)

60. O16 antigen (flippase, cytoplasm to periplasm)
   O16 antigen undecaprenyl diphosphate [cytosol] -> O16 antigen undecaprenyl diphosphate [periplasm]

61. O16 antigen polymerase (periplasm)
   2 O16 antigen undecaprenyl diphosphate -> H+ + (O16 antigen)x2 undecaprenyl diphosphate + Undecaprenyl diphosphate  (periplasm)

62. O16 antigen polymerase (periplasm)
   (O16 antigen)x2 undecaprenyl diphosphate + O16 antigen undecaprenyl diphosphate -> H+ + (O16 antigen)x3 undecaprenyl diphosphate + Undecaprenyl diphosphate  (periplasm)

63. O16 antigen polymerase (periplasm)
   (O16 antigen)x3 undecaprenyl diphosphate + O16 antigen undecaprenyl diphosphate -> H+ + (O16 antigen)x4 undecaprenyl diphosphate + Undecaprenyl diphosphate  (periplasm)

64. Sedoheptulose 7-phosphate isomerase, EC 5.3.1.28
   Sedoheptulose 7-phosphate -> D-Glycero-D-manno-heptose 7-phosphate  (cytosol)
   Genes: WP_028979792.1

65. D-glycero-D-manno-heptose 7-phosphate kinase
   ATP + D-Glycero-D-manno-heptose 7-phosphate -> ADP + D-Glycero-D-manno-heptose 1,7-bisphosphate + H+  (cytosol)
   Genes: WP_028980884.1 or WP_051312843.1

66. D-glycero-D-manno-heptose 1,7-bisphosphate phosphatase
   D-Glycero-D-manno-heptose 1,7-bisphosphate + H2O -> D-Glycero-D-manno-heptose 1-phosphate + Phosphate  (cytosol)
   Genes: WP_028980885.1

67. D-glycero-D-manno-hepose 1-phosphate adenyltransferase, EC 2.7.7.70
   ATP + D-Glycero-D-manno-heptose 1-phosphate + H+ -> ADP-D-glycero-D-manno-heptose + Diphosphate  (cytosol)
   Genes: WP_028980884.1 or WP_051312843.1

68. ADP-D-glycero-D-manno-heptose epimerase, EC 5.1.3.20
   ADP-D-glycero-D-manno-heptose -> ADP-L-glycero-D-manno-heptose  (cytosol)
   Genes: WP_028981014.1 or WP_028981227.1

69. UDP-N-acetylglucosamine 3-dehydrogenase, NAD-dependent
   NAD+ + UDP-N-acetyl-D-glucosamine <-> H+ + NADH + UDP-2-acetamido-2-deoxy-alpha-D-ribo-hexopyranos-3-ulose  (cytosol)

70. UDP-2-acetamido-2-deoxy-alpha-D-ribo-hexopyranos-3-ulose 3-aminotransferase
   L-Glutamate + UDP-2-acetamido-2-deoxy-alpha-D-ribo-hexopyranos-3-ulose <-> 2-Oxoglutarate + UDP-2-N-acetylglucose-2,3-diamine  (cytosol)
   Genes: WP_028981220.1

71. UDP-4''-ketopentose:UDP-4-amino-4-deoxy-L-arabinose aminotransferase, EC 2.6.1.87
   L-Glutamate + UDP-4-keto-pyranose <-> 2-Oxoglutarate + Uridine 5''-diphospho-{beta}-4-deoxy-4-amino-L-arabinose  (cytosol)
   Genes: WP_028980467.1

72. UDP-glucuronate C-4'' decarboxylase, EC 1.1.1.305
   NAD+ + UDP-D-glucuronate -> CO2 + NADH + UDP-4-keto-pyranose  (cytosol)

73. Transport (cytoplasm to periplasm)
   Undecaprenyl phosphate-4-amino-4-deoxy-L-arabinose [cytosol] -> Undecaprenyl phosphate-4-amino-4-deoxy-L-arabinose [periplasm]

Subsystem: Lipopolysaccharide Biosynthesis / Recycling